# Vesicle trafficking > post-Golgi trafficking > clathrin coated vesicle (CCV) machinery > CCV plasma membrane detachment > dynamin (DRP2)

Organism: Davidia involucrata
Source: MapMan bin assignment (PLAZA 5.0)

Genes assigned to this bin (3):
- Dinv29625
- Dinv22132
- Dinv29672

Identifier: 22.3.1.9.1
Parent bin: Vesicle trafficking > post-Golgi trafficking > clathrin coated vesicle (CCV) machinery > CCV plasma membrane detachment
